Pathway: beta-Alanine metabolism - Microterricola viridarii
KEGG pathway mvd00410
Organism: Microterricola viridarii (Prokaryotes > Bacteria > Actinomycetota > Microterricola)
Projected from a reference pathway through KEGG orthologs, so not all of it need apply to this organism.
Class: Metabolism > Metabolism of other amino acids

Reactions
  Propenoyl-CoA <=> 3-Hydroxypropionyl-CoA. 3-Hydroxypropionyl-CoA <=> Propenoyl-CoA + H2O (R03045, EC 4.2.1.17). Catalysed by enoyl-CoA hydratase: AWU67_13695.
  3-Oxopropanoate => Acetyl-CoA. 3-Oxopropanoate + CoA + NAD+ <=> Acetyl-CoA + CO2 + NADH + H+ (R00705, EC 1.2.1.18, 1.2.1.27). Catalysed by malonate-semialdehyde dehydrogenase (acetylating) / methylmalonate-semialdehyde dehydrogenase: AWU67_16015.
  3-Oxopropanoate => Acetyl-CoA. 3-Oxopropanoate + CoA + NADP+ <=> Acetyl-CoA + CO2 + NADPH + H+ (R00706, EC 1.2.1.18). Catalysed by malonate-semialdehyde dehydrogenase (acetylating) / methylmalonate-semialdehyde dehydrogenase: AWU67_16015.
  beta-Alanine <=> 3-Oxopropanoate. beta-Alanine + 2-Oxoglutarate <=> 3-Oxopropanoate + L-Glutamate (R00908, EC 2.6.1.19, 2.6.1.55). Catalysed by 4-aminobutyrate aminotransferase / (S)-3-amino-2-methylpropionate transaminase / 5-aminovalerate transaminase: AWU67_13125; taurine---2-oxoglutarate transaminase: AWU67_16010.
  beta-Alanine => Pantothenate. ATP + (R)-Pantoate + beta-Alanine <=> AMP + Diphosphate + Pantothenate (R02473, EC 6.3.2.1). Catalysed by pantoate--beta-alanine ligase: AWU67_00435.
  L-Aspartate => beta-Alanine. L-Aspartate <=> beta-Alanine + CO2 (R00489, EC 4.1.1.11, 4.1.1.15). Catalysed by aspartate 1-decarboxylase: AWU67_14970; glutamate decarboxylase: AWU67_14005.
  5,6-Dihydrouracil <=> 3-Ureidopropionate. 5,6-Dihydrouracil + H2O <=> 3-Ureidopropionate (R02269, EC 3.5.2.2). Catalysed by dihydropyrimidinase: AWU67_15980.
  3-Ureidopropionate <=> beta-Alanine. 3-Ureidopropionate + H2O <=> beta-Alanine + CO2 + Ammonia (R00905, EC 3.5.1.6). Catalysed by beta-ureidopropionase: AWU67_15975.
  3-Aminopropanal => beta-Alanine. 3-Aminopropanal + NAD+ + H2O <=> beta-Alanine + NADH + H+ (R00904, EC 1.2.1.3). Catalysed by aldehyde dehydrogenase (NAD+): AWU67_03690.
  4-Aminobutyraldehyde => 4-Aminobutanoate. 4-Aminobutyraldehyde + NAD+ + H2O <=> 4-Aminobutanoate + NADH + H+ (R02549, EC 1.2.1.3). Catalysed by aldehyde dehydrogenase (NAD+): AWU67_03690.
  1,3-Diaminopropane => 3-Aminopropanal. 1,3-Diaminopropane + Oxygen + H2O <=> 3-Aminopropanal + Ammonia + Hydrogen peroxide (R03139, EC 1.4.3.21). Catalysed by primary-amine oxidase: AWU67_11270.
